One subsystem of AGORA2 Bacteroides acidifaciens ERR2221208, a genome-scale metabolic model of Bacteroides acidifaciens ERR2221208, version 2.01: 11 reactions and 10 genes.

reaction | equation | compartment | EC | gene rule | PMID
acetate kinase | Acetate + ATP <=> Acetyl phosphate + ADP | cytosol | 2.7.2.1 | ERR2221208.contigs.RAST.CDS.4072 | -
phosphotransacetylase | Acetyl-CoA + hydrogenphosphate <=> Acetyl phosphate + Coenzyme A | cytosol | 2.3.1.8 | ERR2221208.contigs.RAST.CDS.4071 | -
D-Lactate dehydrogenase irreversible | 2 Ferricytochrome c + D-lactate => 2 Ferrocytochrome C + 2 proton + Pyruvate | cytosol | 1.1.2.4, 1.1.2.5 | ERR2221208.contigs.RAST.CDS.1323 | -
D-Lactate Dehydrogenase | D-lactate + Nicotinamide adenine dinucleotide <=> proton + Nicotinamide adenine dinucleotide - reduced + Pyruvate | cytosol | 1.1.1.28 | ERR2221208.contigs.RAST.CDS.1323 | -
pyruvate formate lyase | Coenzyme A + Pyruvate => Acetyl-CoA + Formate | cytosol | 2.3.1.54 | ERR2221208.contigs.RAST.CDS.2508 or ERR2221208.contigs.RAST.CDS.2509 | -
Acetyl-CoA:carbon-dioxide ligase (ADP-forming) | Acetyl-CoA + Carboxybiotin-carboxyl-carrier protein => Holocarboxylase (biotin covalent bound to Lys residue of apoC) + Malonyl-CoA | cytosol | 6.4.1.2 | ERR2221208.contigs.RAST.CDS.835 and ERR2221208.contigs.RAST.CDS.835 | -
Pyruvate-flavodoxin oxidoreductase (EC 1.2.7.-) | Acetyl-CoA + Carbon dioxide + Reduced ferredoxin <=> Coenzyme A + Oxidized ferredoxin + proton + Pyruvate | cytosol | 1.2.7.1 | ERR2221208.contigs.RAST.CDS.2485 | -
D-lactate dehydrogenase | D-lactate + Ubiquinone-8 => Pyruvate + Ubiquinol-8 | cytosol | 1.1.2.4 | ERR2221208.contigs.RAST.CDS.1323 | -
Malic Enzyme (NADP) | L-malate + Nicotinamide adenine dinucleotide phosphate => Carbon dioxide + Nicotinamide adenine dinucleotide phosphate - reduced + Pyruvate | cytosol | 1.1.1.40 | ERR2221208.contigs.RAST.CDS.137 | -
Methylglyoxal Synthase | Dihydroxyacetone phosphate => methylglyoxal + hydrogenphosphate | cytosol | 4.2.3.3 | ERR2221208.contigs.RAST.CDS.3280 | -
Lactoylglutathione Lyase | Reduced glutathione + methylglyoxal => (R)-S-lactoylglutathionate(1-) | cytosol | 4.4.1.5 | ERR2221208.contigs.RAST.CDS.1328 | -

Subsystem: Pyruvate metabolism